Fructose and mannose metabolism in Microbacterium paraoxydans 77MFTsu3 2
Subsystem of AGORA2 Microbacterium paraoxydans 77MFTsu3 2, a genome-scale metabolic model of Microbacterium paraoxydans 77MFTsu3 2, version 2.01. It holds 21 reactions and 15 genes.
Reactions are grouped by the subsystem they have in other AGORA2 strains.

- L-fucose ⇌ L-fuculose in the cytoplasm. L-fucose isomerase (EC 5.3.1.25), no gene assigned.
- ATP + L-fuculose → ADP + L-Fuculose 1-phosphate + proton in the cytoplasm. L-fuculokinase (EC 2.7.1.51), no gene assigned.
- L-Fuculose 1-phosphate ⇌ Dihydroxyacetone phosphate + (S)-lactaldehyde in the cytoplasm. L-fuculose 1-phosphate aldolase (EC 4.1.2.17), no gene assigned.
- D-Fructose 1-phosphate ⇌ Dihydroxyacetone phosphate + D-Glyceraldehyde in the cytoplasm. D-Fructose 1-Phosphate D-Glyceraldehyde-3-Phosphate-Lyase (EC 4.1.2.13), encoded by g.29982.CDS.2277.
- L-Rhamnulose 1-phosphate ⇌ Dihydroxyacetone phosphate + (S)-lactaldehyde in the cytoplasm. Rhamnulose-1-phosphate aldolase (EC 4.1.2.19), encoded by g.29982.CDS.901 and g.29982.CDS.901.
- ATP + D-Glyceraldehyde → ADP + Glyceraldehyde 3-phosphate + proton in the cytoplasm. Triokinase (EC 2.7.1.28), encoded by g.29982.CDS.2335.
- ATP + L-fucose → ADP + L-Fucose 1-phosphate + proton in the cytoplasm. Fucokinase (EC 2.7.1.52), encoded by g.29982.CDS.2366.
- GDP-4-dehydro-6-deoxy-alpha-D-mannose(2-) + proton + Nicotinamide adenine dinucleotide phosphate - reduced → GDP-L-fucose(2-) + Nicotinamide adenine dinucleotide phosphate in the cytoplasm. GDP-L-Fucose Synthase (EC 1.1.1.271), encoded by g.29982.CDS.1239.
- ATP + D-Mannose → ADP + proton + D-Mannose 6-phosphate in the cytoplasm. Hexokinase (D-Mannose:ATP) (EC 2.7.1.1, 2.7.1.7), no gene assigned.
- D-Mannose 6-phosphate ⇌ D-Fructose 6-phosphate in the cytoplasm. Mannose-6-Phosphate Isomerase (EC 5.3.1.8), encoded by g.29982.CDS.3381.
- D-Mannitol 1-phosphate + Nicotinamide adenine dinucleotide ⇌ D-Fructose 6-phosphate + proton + Nicotinamide adenine dinucleotide - reduced in the cytoplasm. mannitol-1-phosphate 5-dehydrogenase (EC 1.1.1.17), encoded by g.29982.CDS.3216 or g.29982.CDS.3216.
- D-Mannose 1-phosphate ⇌ D-Mannose 6-phosphate in the cytoplasm. Phosphomannomutase (EC 5.4.2.8), encoded by g.29982.CDS.3090.
- GDP + proton + D-Mannose 1-phosphate → GDP-alpha-D-mannose(2-) + hydrogenphosphate in the cytoplasm. Mannose-1-Phosphate Guanylyltransferase (GDP) (EC 2.7.7.22), encoded by g.29982.CDS.3033 or g.29982.CDS.3033.
- Water + mannotriose (beta-1,4) ⇌ D-Galactose + Melibiose in the cytoplasm. Alpha-galactosidase (EC 3.2.1.22), encoded by g.29982.CDS.763.
- L-Rhamnose ⇌ L-Rhamnulose in the cytoplasm. L-rhamnose isomerase (EC 5.3.1.14), encoded by g.29982.CDS.2933 or g.29982.CDS.2933.
- ATP + L-Rhamnulose → ADP + proton + L-Rhamnulose 1-phosphate in the cytoplasm. rhamnulokinase (EC 2.7.1.5), encoded by g.29982.CDS.2844.
- ATP [cytoplasm] + Water [cytoplasm] + D-Turanose [extracellular] → ADP [cytoplasm] + proton [cytoplasm] + hydrogenphosphate [cytoplasm] + D-Turanose [cytoplasm]. D-Turanose transport via ABC system, no gene assigned.
- Water + D-Turanose → D-Fructose + D-glucose in the cytoplasm. D-Turanose degradation, no gene assigned.
- ATP + D-Fructose → ADP + D-Fructose 6-phosphate + proton in the cytoplasm. Hexokinase (D-Fructose:ATP) (EC 2.7.1.1, 2.7.1.4), no gene assigned.
- ATP + D-Fructose → ADP + D-Fructose 1-phosphate + proton in the cytoplasm. Ketohexokinase (EC 2.7.1.3), encoded by g.29982.CDS.1349.
- D-glucose ⇌ D-Fructose in the cytoplasm. xylose isomerase (EC 5.3.1.5), encoded by g.29982.CDS.316 or g.29982.CDS.1071.

Genes: g.29982.CDS.2277, g.29982.CDS.2366, g.29982.CDS.1239, g.29982.CDS.1349, g.29982.CDS.3216, g.29982.CDS.3033, g.29982.CDS.3381, g.29982.CDS.763, g.29982.CDS.3090, g.29982.CDS.2933, g.29982.CDS.2844, g.29982.CDS.901, g.29982.CDS.2335, g.29982.CDS.316, g.29982.CDS.1071